Disease: Factor XIII, B Subunit, Deficiency Of
Species: Mus musculus
Database: Rat Genome Database disease ontology annotations
Identifier: DOID:9008281
Parent terms: is a factor XIII deficiency
Evidence codes: ISO sequence orthology

Genes annotated directly (1):
- F13b (coagulation factor XIII, beta subunit): ISO from CTD; ISO from OMIM; ISO from ClinVar PMID:14695539; 1 more
